D-Amino acid metabolism - Methylosinus sp. C49
KEGG pathway mecq00470
Organism: Methylosinus sp. C49 (Prokaryotes > Bacteria > Alphaproteobacteria > Methylosinus)
Genes are placed on KEGG's reference pathway by orthology. The organism may not use every step.
Class: Metabolism > Metabolism of other amino acids

Reactions:
* L-Alanine <=> D-Alanine (R00401, EC 5.1.1.1). Catalysed by alanine racemase: alr (MSC49_18190).
* D-Alanine => D-Alanyl-D-alanine. ATP + 2 D-Alanine <=> ADP + Orthophosphate + D-Alanyl-D-alanine (R01150, EC 6.3.2.4). Catalysed by D-alanine-D-alanine ligase: ddl (MSC49_20050).
* D-Glutamine => D-Glutamate. D-Glutamine + H2O <=> D-Glutamate + Ammonia (R01579, EC 3.5.1.2). Catalysed by glutaminase: glsA (MSC49_15980); phosphoribosylformylglycinamidine synthase subunit PurQ / glutaminase: purQ (MSC49_06240).
* D-Glutamate => UDP-N-acetylmuramoyl-L-alanyl-D-glutamate. ATP + UDP-N-acetylmuramoyl-L-alanine + D-Glutamate <=> ADP + Orthophosphate + UDP-N-acetylmuramoyl-L-alanyl-D-glutamate (R02783, EC 6.3.2.9). Catalysed by UDP-N-acetylmuramoylalanine--D-glutamate ligase: murD (MSC49_19980).
* N-Acetyl-D-glutamate <=> N-Acetyl-L-glutamate (R13097, EC 5.1.1.25). Catalysed by L-Ala-D/L-Glu epimerase / N-acetyl-D-glutamate racemase: MSC49_14770.
* L-Glutamate <=> D-Glutamate (R00260, EC 5.1.1.3). Catalysed by glutamate racemase: murI (MSC49_34560).
* LL-2,6-Diaminoheptanedioate <=> meso-2,6-Diaminoheptanedioate (R02735, EC 5.1.1.7). Catalysed by diaminopimelate epimerase: dapF (MSC49_03630).
* meso-2,6-Diaminoheptanedioate => L-Lysine. meso-2,6-Diaminoheptanedioate <=> L-Lysine + CO2 (R00451, EC 4.1.1.20). Catalysed by diaminopimelate decarboxylase: lysA (MSC49_02810), lysA1 (MSC49_36270).
